EMBL GEMs Azorhizobium caulinodans ORS 571: Anaplerotic Reactions
Organism: Azorhizobium caulinodans ORS 571
7 reactions and 8 genes.
The model file names no subsystems; reactions are grouped by the subsystem or pathway that their identifiers have in BiGG, VMH, KEGG or MetaCyc, so a group may be only a fragment of its pathway.

- Acetyl-CoA + Glyoxylate + H2O -> CoA + H+ + L-Malate in the cytosol. Malate synthase (EC 2.3.3.9), encoded by WP_012168609.1.
- L-Malate + NAD+ -> CO2 + NADH + Pyruvate in the cytosol. Malic enzyme (NAD) (EC 1.1.1.39), encoded by WP_081434091.1.
- L-Malate + NADP+ -> CO2 + NADPH + Pyruvate in the cytosol. Malic enzyme (NADP) (EC 1.1.1.40), encoded by WP_012172179.1.
- H2O + Diphosphate -> H+ + 2 Phosphate in the cytosol. Inorganic diphosphatase (EC 3.6.1.1), encoded by WP_012169208.1 or WP_012169750.1 or WP_012171896.1.
- H2O + Inorganic triphosphate -> H+ + Phosphate + Diphosphate in the cytosol. Inorganic triphosphatase (EC 3.6.1.25), encoded by WP_012169750.1 or WP_012171896.1.
- CO2 + H2O + Phosphoenolpyruvate -> H+ + Oxaloacetate + Phosphate in the cytosol. Phosphoenolpyruvate carboxylase (EC 4.1.1.31), encoded by WP_012173188.1.
- ATP + Oxaloacetate -> ADP + CO2 + Phosphoenolpyruvate in the cytosol. Phosphoenolpyruvate carboxykinase (EC 4.1.1.49), encoded by WP_012172583.1.

Genes: WP_012168609.1, WP_081434091.1, WP_012172179.1, WP_012169208.1, WP_012169750.1, WP_012171896.1, WP_012173188.1, WP_012172583.1